AGORA2 Lagierella massiliensis CSUR P2012: Peptide metabolism
Organism: Lagierella massiliensis CSUR P2012
18 reactions and 2 genes.
Reactions are grouped by the subsystem they have in other AGORA2 strains.

reaction | equation | compartment | EC | gene rule | PMID
ALAASP1c: Hydrolysis of L-alanyl-L-aspartate | L-alanyl-L-aspartate + H2O <-> L-alanine + L-aspartate | cytoplasm | 3.4.11.23 | BN2746_RS08435 or BN2746_RS03560 | -
ALAGLN1c: Hydrolysis of L-alanyl-L-glutamine | L-alanyl-L-glutamine + H2O <-> L-alanine + L-glutamine | cytoplasm | 3.4.11.23 | BN2746_RS08435 or BN2746_RS03560 | -
ALAGLU1c: Hydrolysis of L-alanyl-L-glutamate | L-alanyl-L-glutamate + H2O <-> L-alanine + L-glutamate | cytoplasm | 3.4.11.23 | BN2746_RS08435 or BN2746_RS03560 | -
ALAGLY1c: Hydrolysis of L-alanylglycine | L-alanylglycine + H2O <-> L-alanine + Glycine | cytoplasm | 3.4.11.23 | BN2746_RS08435 or BN2746_RS03560 | -
ALAHIS1c: Hydrolysis of L-alanyl-L-histidine | L-alanyl-L-histidine + H2O <-> L-alanine + L-histidine | cytoplasm | 3.4.11.23 | BN2746_RS08435 or BN2746_RS03560 | -
ALALEU1c: Hydrolysis of L-alanyl-L-leucine | L-alanyl-L-leucine + H2O <-> L-alanine + L-leucine | cytoplasm | 3.4.11.23 | BN2746_RS08435 or BN2746_RS03560 | -
ALATHR1c: Hydrolysis of L-alanyl-L-threonine | L-alanyl-L-threonine + H2O <-> L-alanine + L-threonine | cytoplasm | 3.4.11.23 | BN2746_RS08435 or BN2746_RS03560 | -
METALA1c: Hydrolysis of L-methionyl-L-alanine | H2O + L-methionyl-L-alanine <-> L-alanine + L-methionine | cytoplasm | 3.4.11.23 | BN2746_RS08435 or BN2746_RS03560 | -
GLYMET1c: Hydrolysis of Glycyl-L-methionine | Glycyl-L-methionine + H2O <-> Glycine + L-methionine | cytoplasm | 3.4.11.23 | BN2746_RS08435 or BN2746_RS03560 | -
GLYASN1c: Hydrolysis of Glycyl-L-asparagine | Glycyl-L-asparagine + H2O <-> L-asparagine + Glycine | cytoplasm | 3.4.11.23 | BN2746_RS08435 or BN2746_RS03560 | -
GLYASP1c: Hydrolysis of Glycyl-L-aspartate | Glycyl-L-aspartate + H2O <-> L-aspartate + Glycine | cytoplasm | 3.4.11.23 | BN2746_RS08435 or BN2746_RS03560 | -
GLYGLN1c: Hydrolysis of Glycyl-L-glutamine | Glycyl-L-glutamine + H2O <-> L-glutamine + Glycine | cytoplasm | 3.4.11.23 | BN2746_RS08435 or BN2746_RS03560 | -
GLYGLU1c: Hydrolysis of Glycyl-L-glutamate | Glycyl-L-glutamate + H2O <-> L-glutamate + Glycine | cytoplasm | 3.4.11.23 | BN2746_RS08435 or BN2746_RS03560 | -
GLYLEUHYDROc: Hydrolysis of Glycylleucine | Glycylleucine + H2O <-> Glycine + L-leucine | cytoplasm | 3.4.11.2 | BN2746_RS08435 or BN2746_RS03560 | -
GLYPHEHYc: Hydrolysis of Glycylphenylalanine | Glycylphenylalanine + H2O <-> Glycine + L-phenylalanine | cytoplasm | 3.4.11.2 | BN2746_RS08435 or BN2746_RS03560 | -
GLYPROPRO1c: Hydrolysis of Prolylglycine | Glycylproline + H2O <-> Glycine + L-proline | cytoplasm | 3.4.13.18 | BN2746_RS08435 or BN2746_RS03560 | -
GLYTYR1c: Hydrolysis of Glycyl-L-tyrosine | Glycyl-L-tyrosine + H2O <-> Glycine + L-tyrosine | cytoplasm | 3.4.11.23 | BN2746_RS08435 or BN2746_RS03560 | -
AMPTASEGC: Gly-Cys aminopeptidase | Gly-Cys + H2O -> L-cysteine + Glycine | cytoplasm | - | BN2746_RS08435 or BN2746_RS03560 | -